Pathway: Ether lipid metabolism - Crotalus tigris (Tiger rattlesnake)
KEGG pathway ctig00565
Organism: Crotalus tigris (Tiger rattlesnake) (Eukaryotes > Animals > Reptiles > Squamata)
The steps and any description are KEGG's general ones. This genome's genes are matched to them by orthology.
Class: Metabolism > Lipid metabolism

## Sulfoglycolipids biosynthesis, ceramide/1-alkyl-2-acylglycerol => sulfatide/seminolipid (module M00067, complete in this genome)
(1) N-Acylsphingosine => Galactosylceramide. UDP-alpha-D-galactose + N-Acylsphingosine <=> UDP + Galactosylceramide (R01500, EC 2.4.1.47). Catalysed by ceramide galactosyltransferase: UGT8 (120305635).
(2) Galactosylceramide => Sulfatide. 3'-Phosphoadenylyl sulfate + Galactosylceramide <=> Adenosine 3',5'-bisphosphate + Sulfatide (R04017, EC 2.8.2.11). Catalysed by galactosylceramide sulfotransferase: GAL3ST1 (120303233).
(3) New starting compound: 1-Alkyl-2-acylglycerol => Galactosyl-1-alkyl-2-acylglycerol. 1-Alkyl-2-acylglycerol + UDP-alpha-D-galactose <=> Galactosyl-1-alkyl-2-acylglycerol + UDP (R10804, EC 2.4.1.47). Catalysed by ceramide galactosyltransferase: UGT8.
(4) Galactosyl-1-alkyl-2-acylglycerol => Seminolipid. 3'-Phosphoadenylyl sulfate + Galactosyl-1-alkyl-2-acylglycerol <=> Adenosine 3',5'-bisphosphate + Seminolipid (R10805, EC 2.8.2.11). Catalysed by galactosylceramide sulfotransferase: GAL3ST1.

## Further reactions
  1-(1-Alkenyl)-sn-glycero-3-phosphocholine => sn-Glycero-3-phosphocholine. 1-(1-Alkenyl)-sn-glycero-3-phosphocholine + H2O <=> Aldehyde + sn-Glycero-3-phosphocholine (R02745, EC 3.3.2.2). Catalysed by alkenylglycerophosphocholine hydrolase: TMEM86B (120304397), TMEM86A (120311372).
  sn-Glycero-3-phosphoethanolamine => 1-(1-Alkenyl)-sn-glycero-3-phosphoethanolamine. 1-(1-Alkenyl)-sn-glycero-3-phosphoethanolamine + H2O <=> Aldehyde + sn-Glycero-3-phosphoethanolamine (R03415, EC 3.3.2.2). Catalysed by alkenylglycerophosphocholine hydrolase: TMEM86B, TMEM86A.
  1-(1-Alkenyl)-sn-glycero-3-phosphoethanolamine => O-1-Alk-1-enyl-2-acyl-sn-glycero-3-phosphoethanolamine. Acyl-CoA + 1-(1-Alkenyl)-sn-glycero-3-phosphoethanolamine <=> CoA + O-1-Alk-1-enyl-2-acyl-sn-glycero-3-phosphoethanolamine (R04413, EC 2.3.1.121). Catalysed by lysophospholipid acyltransferase: LPCAT4 (120310996).
  O-1-Alk-1-enyl-2-acyl-sn-glycero-3-phosphoethanolamine => 1-(1-Alkenyl)-sn-glycero-3-phosphoethanolamine. O-1-Alk-1-enyl-2-acyl-sn-glycero-3-phosphoethanolamine + H2O <=> 1-(1-Alkenyl)-sn-glycero-3-phosphoethanolamine + Carboxylate (R07379, EC 3.1.1.4). Catalysed by secretory phospholipase A2: 120300813, 120300850, PLA2G1B (120303269), PLA2G3 (120303272), PLA2G12A (120305924), 120312970, PLA2G10 (120315635), 120319014, 120319091, 120319094, 120319095, 120319096, PLA2G12B (120319176); phospholipase B1, membrane-associated: PLB1 (120305347); cytosolic phospholipase A2: 120299281, 120299849, 120299909, 120300015, 120300108, 120300167, 120304206, 120304253, 120304281, PLA2G4A (120308733), 120314609, 120315062, 120320004; HRAS-like suppressor 3: 120312559, 120317044, 120317196.
  1-(1-Alkenyl)-sn-glycero-3-phosphoethanolamine => 1-(1-Alkenyl)-sn-glycerol. 1-(1-Alkenyl)-sn-glycero-3-phosphoethanolamine + H2O <=> 1-(1-Alkenyl)-sn-glycerol + Ethanolamine phosphate (R07380, EC 3.1.4.-). Catalysed by ectonucleotide pyrophosphatase/phosphodiesterase family member 6: ENPP6 (120302423).
  1-(1-Alkenyl)-sn-glycero-3-phosphoethanolamine => 1-(1-Alkenyl)-sn-glycero-3-phosphate. 1-(1-Alkenyl)-sn-glycero-3-phosphoethanolamine + H2O <=> 1-(1-Alkenyl)-sn-glycero-3-phosphate + Ethanolamine (R07388, EC 3.1.4.39). Catalysed by ectonucleotide pyrophosphatase/phosphodiesterase family member 2: ENPP2 (120317960); lysophospholipase D: GDPD3 (120302300), GDPD1 (120319567).
  O-1-Alk-1-enyl-2-acyl-sn-glycero-3-phosphoethanolamine <=> 1-Alkenyl-2-acylglycerol. O-1-Alk-1-enyl-2-acyl-sn-glycero-3-phosphoethanolamine + CMP <=> 1-Alkenyl-2-acylglycerol + CDP-ethanolamine (R07384, EC 2.7.8.1). Catalysed by ethanolaminephosphotransferase: SELENOI (120309138); choline/ethanolamine phosphotransferase: CEPT1 (120297043).
  O-1-Alk-1-enyl-2-acyl-sn-glycero-3-phosphoethanolamine => 2-Acyl-1-(1-alkenyl)-sn-glycero-3-phosphate. O-1-Alk-1-enyl-2-acyl-sn-glycero-3-phosphoethanolamine + H2O <=> 2-Acyl-1-(1-alkenyl)-sn-glycero-3-phosphate + Ethanolamine (R07385, EC 3.1.4.4). Catalysed by phospholipase D1/2: PLD2 (120299732), PLD1 (120305787); phospholipase D3/4: PLD3 (120316363).
  1-Alkyl-2-acetyl-sn-glycerol => 2-Acetyl-1-alkyl-sn-glycero-3-phosphocholine. CDP-choline + 1-Alkyl-2-acetyl-sn-glycerol <=> CMP + 2-Acetyl-1-alkyl-sn-glycero-3-phosphocholine (R04321, EC 2.7.8.2). Catalysed by diacylglycerol cholinephosphotransferase: 120305857, 120316732; choline/ethanolamine phosphotransferase: CEPT1.
  2-Acetyl-1-alkyl-sn-glycero-3-phosphocholine => 1-Organyl-2-lyso-sn-glycero-3-phosphocholine. 2-Acetyl-1-alkyl-sn-glycero-3-phosphocholine + H2O <=> 1-Organyl-2-lyso-sn-glycero-3-phosphocholine + Acetate (R04452, EC 3.1.1.47). Catalysed by platelet-activating factor acetylhydrolase: PLA2G7 (120300430), PAFAH2 (120314300); platelet-activating factor acetylhydrolase IB subunit alpha: PAFAH1B1 (120307242); platelet-activating factor acetylhydrolase IB subunit beta/gamma: PAFAH1B2 (120301965), PAFAH1B3 (120311984).
  1-Organyl-2-lyso-sn-glycero-3-phosphocholine => 2-Acetyl-1-alkyl-sn-glycero-3-phosphocholine. Acetyl-CoA + 1-Organyl-2-lyso-sn-glycero-3-phosphocholine <=> CoA + 2-Acetyl-1-alkyl-sn-glycero-3-phosphocholine (R03437, EC 2.3.1.67). Catalysed by lysophosphatidylcholine acyltransferase / lyso-PAF acetyltransferase: LPCAT1 (120301743), LPCAT2 (120312102); lysophospholipid acyltransferase: LPCAT4.
  1-Organyl-2-lyso-sn-glycero-3-phosphocholine => 1-Radyl-2-acyl-sn-glycero-3-phosphocholine. Acyl-CoA + 1-Organyl-2-lyso-sn-glycero-3-phosphocholine <=> CoA + 1-Radyl-2-acyl-sn-glycero-3-phosphocholine (R03438, EC 2.3.1.23). Catalysed by lysophosphatidylcholine acyltransferase / lyso-PAF acetyltransferase: LPCAT1, LPCAT2.
  1-Radyl-2-acyl-sn-glycero-3-phosphocholine => 1-Organyl-2-lyso-sn-glycero-3-phosphocholine. 1-Radyl-2-acyl-sn-glycero-3-phosphocholine + H2O <=> 1-Organyl-2-lyso-sn-glycero-3-phosphocholine + Carboxylate (R07387, EC 3.1.1.4). Catalysed by secretory phospholipase A2: 120300813, 120300850, PLA2G1B, PLA2G3, PLA2G12A, 120312970, PLA2G10, 120319014, 120319091, 120319094, 120319095, 120319096, PLA2G12B; phospholipase B1, membrane-associated: PLB1; cytosolic phospholipase A2: 120299281, 120299849, 120299909, 120300015, 120300108, 120300167, 120304206, 120304253, 120304281, PLA2G4A, 120314609, 120315062, 120320004; HRAS-like suppressor 3: 120312559, 120317044, 120317196.
  2-Acyl-1-alkyl-sn-glycero-3-phosphate => 1-Alkyl-2-acylglycerol. 2-Acyl-1-alkyl-sn-glycero-3-phosphate + H2O <=> 1-Alkyl-2-acylglycerol + Orthophosphate (R04162, EC 3.1.3.4). Catalysed by phospholipid phosphatase: PLPP2 (120297058), PLPP3 (120297325), 120306173, PLPP1 (120313620).
  1-Alkyl-2-acylglycerol => 1-Alkyl-2-acylglycerophosphoethanolamine. CDP-ethanolamine + 1-Alkyl-2-acylglycerol <=> CMP + 1-Alkyl-2-acylglycerophosphoethanolamine (R06364, EC 2.7.8.1). Catalysed by ethanolaminephosphotransferase: SELENOI; choline/ethanolamine phosphotransferase: CEPT1.
  1-Alkyl-2-acylglycerophosphoethanolamine => O-1-Alk-1-enyl-2-acyl-sn-glycero-3-phosphoethanolamine. 1-Alkyl-2-acylglycerophosphoethanolamine + 2 Ferrocytochrome b5 + Oxygen + 2 H+ <=> O-1-Alk-1-enyl-2-acyl-sn-glycero-3-phosphoethanolamine + 2 Ferricytochrome b5 + 2 H2O (R04571, EC 1.14.19.77). Catalysed by plasmanylethanolamine desaturase: 120308776.
  1-Alkyl-2-acylglycerol => 1-Radyl-2-acyl-sn-glycero-3-phosphocholine. 1-Alkyl-2-acylglycerol + CDP-choline <=> 1-Radyl-2-acyl-sn-glycero-3-phosphocholine + CMP (R07389, EC 2.7.8.2). Catalysed by diacylglycerol cholinephosphotransferase: 120305857, 120316732; choline/ethanolamine phosphotransferase: CEPT1.
  Acylglycerone phosphate => O-Alkylglycerone phosphate. Acylglycerone phosphate + Long-chain alcohol <=> O-Alkylglycerone phosphate + Long-chain acid anion (R04311, EC 2.5.1.26). Catalysed by alkyldihydroxyacetonephosphate synthase: AGPS (120306325).

## Modules complete in this genome
  Sulfoglycolipids biosynthesis, ceramide/1-alkyl-2-acylglycerol => sulfatide/seminolipid (M00067)
